Pectin degradation in Azohydromonas caseinilytica

Class: Glycan metabolism. Proteins placed by automatic annotation (unreviewed entries).

Sub-pathway: 2-dehydro-3-deoxy-D-gluconate from pectin
Step 1 of 5: pectinesterase (EC 3.1.1.11). Genes: HHL10_13800 (A0A848FD19)
  [(1->4)-alpha-D-galacturonosyl methyl ester](n) + n H2O = [(1->4)-alpha-D-galacturonosyl](n) + n methanol + n H(+) [RHEA:22380]
